One subsystem of AGORA2 Pseudomonas mendocina EGD AQ5, a genome-scale metabolic model of Pseudomonas mendocina EGD AQ5, version 2.01: 21 reactions and 39 genes.
Reactions are grouped by the subsystem they have in other AGORA2 strains.

- L-aspartate + ATP -> 4-Phospho-L-aspartate + ADP in the cytoplasm. aspartate kinase, irreversible, encoded by O203_RS34175.
- L-Aspartate 4-semialdehyde + NADP+ + phosphate <-> 4-Phospho-L-aspartate + H+ + NADPH in the cytoplasm. aspartate-semialdehyde dehydrogenase (EC 1.2.1.11), encoded by O203_RS43190 or O203_RS43185 or O203_RS33095. MetaNetX MNXR832.
- Choline sulfate + H2O -> Choline + H+ + sulfate in the cytoplasm. Choline sulfate sulfohydrolase (EC 3.1.6.6), encoded by O203_RS25915. MetaNetX MNXR1156.
- Choline + NAD+ -> betaine aldehyde + H+ + NADH in the cytoplasm. choline dehydrogenase (EC 1.1.1.-, 1.1.1.1), encoded by O203_RS28075 or O203_RS45585. Rhea 33054; KEGG R08557; MetaNetX MNXR96697.
- betaine aldehyde + H2O + NAD+ -> glycine betaine + 2 H+ + NADH in the cytoplasm. betaine-aldehyde dehydrogenase (EC 1.2.1.8), encoded by O203_RS28080. Rhea 15308; KEGG R02565; MetaNetX MNXR96237.
- betaine aldehyde + H2O + NADP+ -> glycine betaine + 2 H+ + NADPH in the cytoplasm. betaine-aldehyde dehydrogenase (EC 1.2.1.8), encoded by O203_RS28080. Rhea 30070; KEGG R02566; MetaNetX MNXR96238.
- L-homoserine + NAD+ <-> L-Aspartate 4-semialdehyde + H+ + NADH in the cytoplasm. homoserine dehydrogenase (NADH) (EC 1.1.1.3), encoded by O203_RS45670 or O203_RS35995. MetaNetX MNXR3044.
- L-homoserine + NADP+ <-> L-Aspartate 4-semialdehyde + H+ + NADPH in the cytoplasm. homoserine dehydrogenase (NADPH) (EC 1.1.1.3), encoded by O203_RS45670 or O203_RS35995. MetaNetX MNXR3045.
- ATP + L-homoserine -> ADP + H+ + O-phosphonato-L-homoserine(2-) in the cytoplasm. homoserine kinase (EC 2.7.1.39), encoded by O203_RS36735 or O203_RS26370. Rhea 13988; KEGG R01771; MetaNetX MNXR100737.
- H2O + O-phosphonato-L-homoserine(2-) -> phosphate + L-threonine in the cytoplasm. Threonine Synthase (EC 4.2.3.1), encoded by O203_RS45665. KEGG R01466; MetaNetX MNXR104846.
- L-threonine <-> Acetaldehyde + Glycine in the cytoplasm. Threonine Aldolase (EC 4.1.2.5), encoded by O203_RS46100 or O203_RS34165. MetaNetX MNXR5055.
- Glycine + H+ + Lipoylprotein -> S-Aminomethyldihydrolipoylprotein + CO2 in the cytoplasm. glycine-cleavage complex (EC 1.4.4.2), encoded by O203_RS32380. MetaNetX MNXR55549.
- S-Aminomethyldihydrolipoylprotein + 5,6,7,8-Tetrahydrofolate -> Dihydrolipolprotein + 5,10-Methylenetetrahydrofolate + Ammonium in the cytoplasm. glycine cleavage complex (EC 2.1.2.10), encoded by (O203_RS27450 or O203_RS32370) and (O203_RS0124355 or O203_RS32385). MetaNetX MNXR82977.
- Dihydrolipolprotein + NAD+ -> H+ + Lipoylprotein + NADH in the cytoplasm. glycine-cleavage complex (EC 1.8.1.4), encoded by (O203_RS32380 and (O203_RS0124355 or O203_RS32385)) or unknown genes and (O203_RS0124355 or O203_RS32385)). MetaNetX MNXR2572.
- L-serine + 5,6,7,8-Tetrahydrofolate <-> Glycine + H2O + 5,10-Methylenetetrahydrofolate in the cytoplasm. Glycine Hydroxymethyltransferase, Reversible (EC 2.1.2.1), encoded by O203_RS32375 or O203_RS29590 or O203_RS46090. Rhea 15484; KEGG R00945; MetaNetX MNXR100142.
- L-threonine -> 2-Oxobutanoate + Ammonium in the cytoplasm. L-Threonine Deaminase (EC 4.3.1.19), encoded by O203_RS25800 or O203_RS0124805 or O203_RS40010. KEGG R00996; MetaNetX MNXR104714.
- 3-Phospho-D-glycerate + NAD+ <-> 3-phosphonatooxypyruvate(3-) + H+ + NADH in the cytoplasm. 3-Phospho-D-glycerateNAD+ 2-oxidoreductase (EC 1.1.1.95), encoded by O203_RS31670 or O203_RS31405 or O203_RS46640 or O203_RS43825. MetaNetX MNXR4184.
- 3-phosphonatooxypyruvate(3-) + L-glutamate -> 2-Oxoglutarate + O-Phospho-L-serine in the cytoplasm. Phosphoserine Transaminase (EC 2.6.1.52), encoded by O203_RS43400. Rhea 14332; KEGG R04173; MetaNetX MNXR103225.
- H2O + O-Phospho-L-serine -> phosphate + L-serine in the cytoplasm. Phosphoserine Phosphatase (L-Serine) (EC 3.1.3.3), encoded by O203_RS36735 or O203_RS28745 or O203_RS41275 or O203_RS46580 or O203_RS32275. Rhea 21211; KEGG R00582; MetaNetX MNXR103260.
- H2O + O2 + Sarcosine -> formaldehyde + Glycine + Hydrogen peroxide in the cytoplasm. sarcosine oxidase (EC 1.5.3.1), encoded by O203_RS46075 and (O203_RS34820 or O203_RS46085). MetaNetX MNXR4772.
- D-serine -> Ammonium + Pyruvate in the cytoplasm. d_Serine deaminase (EC 4.3.1.18), encoded by O203_RS45010. MetaNetX MNXR84189.

Genes: O203_RS43190, O203_RS43185, O203_RS33095, O203_RS34175, O203_RS28080, O203_RS28075, O203_RS45585, O203_RS25915, O203_RS32380, O203_RS27450, O203_RS32370, O203_RS0124355, O203_RS32385, O203_RS32375, O203_RS29590, O203_RS46090, O203_RS45670, O203_RS35995, O203_RS36735, O203_RS26370, O203_RS31670, O203_RS31405, O203_RS46640, O203_RS43825, O203_RS43400, O203_RS28745, O203_RS41275, O203_RS46580, O203_RS32275, O203_RS46075, O203_RS34820, O203_RS46085, O203_RS45010, O203_RS46100, O203_RS34165, O203_RS25800, O203_RS0124805, O203_RS40010, O203_RS45665

Subsystem: Glycine, serine, alanine, and threonine metabolism